Pathway: Ascorbate and aldarate metabolism - Aliiglaciecola sp. LCG003
KEGG pathway alii00053
Organism: Aliiglaciecola sp. LCG003 (Prokaryotes > Bacteria > other Gammaproteobacteria > Aliiglaciecola)
Derived from the reference map by orthology, which does not show that the pathway is active here.
Class: Metabolism > Carbohydrate metabolism

## UDP-GlcA/GalA biosynthesis, UDP-Glc => UDP-GlcA => UDP-GalA (module M00999, complete in this genome)
Step 1: UDP-glucose => UDP-glucuronate. UDP-glucose + H2O + 2 NAD+ <=> UDP-glucuronate + 2 NADH + 2 H+ (R00286, EC 1.1.1.22). Catalysed by UDPglucose 6-dehydrogenase: QR722_05060.
Step 2: UDP-glucuronate <=> UDP-D-galacturonate (R01385, EC 5.1.3.6). Catalysed by UDP-glucuronate 4-epimerase: QR722_14050.

## Further reactions
  D-Glucuronolactone <=> D-Glucarate. D-Glucuronolactone + NAD+ + 2 H2O <=> D-Glucarate + NADH + H+ (R02957, EC 1.2.1.3). Catalysed by aldehyde dehydrogenase (NAD+): QR722_17350.
  2,5-Dioxopentanoate <=> 2-Oxoglutarate. 2,5-Dioxopentanoate + NADP+ + H2O <=> 2-Oxoglutarate + NADPH + H+ (R00264, EC 1.2.1.3). Catalysed by aldehyde dehydrogenase (NAD+): QR722_17350.

## Modules complete in this genome
  UDP-GlcA/GalA biosynthesis, UDP-Glc => UDP-GlcA => UDP-GalA (M00999)
